Organism: Arabidopsis thaliana
Source: MapMan bin assignment (PLAZA 5.0)

Genes assigned to this bin (2):
- AT1G48950 (C3HC zinc finger-like protein)
- ILP1

MapMan bin: Multi-process regulation > Programmed Cell Death (PCD) system > PCD regulatory factor (ILP)
Identifier: 27.2.10
Parent bin: Multi-process regulation > Programmed Cell Death (PCD) system
